A KEGG organism pathway
Organism: Paracoccus liaowanqingii (Prokaryotes > Bacteria > Alphaproteobacteria > Paracoccus)
The steps and any description are KEGG's general ones. This genome's genes are matched to them by orthology.
Only part of this genome's gene assignments is listed here.

Reaction sequence 1:
Step 1: alpha-D-Glucose => alpha-D-Glucose 6-phosphate. ATP + alpha-D-Glucose <=> ADP + alpha-D-Glucose 6-phosphate (R01786, EC 2.7.1.2). Catalysed by glucokinase: E4191_15090.
Step 2: alpha-D-Glucose 6-phosphate <=> D-Fructose 6-phosphate (R13199, EC 5.3.1.9). Catalysed by glucose-6-phosphate isomerase: E4191_08610.
Step 3: D-Fructose 6-phosphate => D-Fructose 1,6-bisphosphate. ATP + D-Fructose 6-phosphate <=> ADP + D-Fructose 1,6-bisphosphate (R00756, EC 2.7.1.11). Catalysed by 6-phosphofructokinase 2: E4191_02390.
Step 4: D-Fructose 1,6-bisphosphate <=> Glycerone phosphate + D-Glyceraldehyde 3-phosphate (R01068, EC 4.1.2.13). Catalysed by fructose-bisphosphate aldolase, class II: E4191_09950; fructose-bisphosphate aldolase, class I: E4191_05225.
Step 5: Glycerone phosphate <=> D-Glyceraldehyde 3-phosphate. D-Glyceraldehyde 3-phosphate <=> Glycerone phosphate (R01015, EC 5.3.1.1). Catalysed by triosephosphate isomerase (TIM): E4191_10045.
Step 6: D-Glyceraldehyde 3-phosphate <=> 3-Phospho-D-glyceroyl phosphate. D-Glyceraldehyde 3-phosphate + Orthophosphate + NAD+ <=> 3-Phospho-D-glyceroyl phosphate + NADH + H+ (R01061, EC 1.2.1.12). Catalysed by glyceraldehyde 3-phosphate dehydrogenase (phosphorylating): gap (E4191_11270).
Step 7: 3-Phospho-D-glyceroyl phosphate <=> 3-Phospho-D-glycerate. ATP + 3-Phospho-D-glycerate <=> ADP + 3-Phospho-D-glyceroyl phosphate (R01512, EC 2.7.2.3). Catalysed by phosphoglycerate kinase: E4191_05220.
Step 8: 3-Phospho-D-glycerate <=> 2-Phospho-D-glycerate. 2-Phospho-D-glycerate <=> 3-Phospho-D-glycerate (R01518, EC 5.4.2.12). Catalysed by 2,3-bisphosphoglycerate-independent phosphoglycerate mutase: E4191_01210.
Step 9: 2-Phospho-D-glycerate <=> Phosphoenolpyruvate. 2-Phospho-D-glycerate <=> Phosphoenolpyruvate + H2O (R00658, EC 4.2.1.11). Catalysed by enolase 1/2/3: E4191_07835.
Step 10: Phosphoenolpyruvate => Pyruvate. ATP + Pyruvate <=> ADP + Phosphoenolpyruvate (R00200, EC 2.7.1.40). Catalysed by pyruvate kinase: pyk (E4191_12735).

Reaction sequence 2:
Step 1: Oxaloacetate => Phosphoenolpyruvate. ATP + Oxaloacetate <=> ADP + Phosphoenolpyruvate + CO2 (R00341, EC 4.1.1.49). Catalysed by phosphoenolpyruvate carboxykinase (ATP): E4191_13220.
Step 2: Phosphoenolpyruvate <=> 2-Phospho-D-glycerate. Reaction R00658 (E4191_07835), as in step 9 of reaction sequence 1.
Step 3: 2-Phospho-D-glycerate <=> 3-Phospho-D-glycerate. Reaction R01518 (E4191_01210), as in step 8 of reaction sequence 1.
Step 4: 3-Phospho-D-glycerate <=> 3-Phospho-D-glyceroyl phosphate. Reaction R01512 (E4191_05220), as in step 7 of reaction sequence 1.
Step 5: 3-Phospho-D-glyceroyl phosphate <=> D-Glyceraldehyde 3-phosphate. Reaction R01061 (gap), as in step 6 of reaction sequence 1.
Step 6: D-Glyceraldehyde 3-phosphate <=> Glycerone phosphate. Reaction R01015 (E4191_10045), as in step 5 of reaction sequence 1.
Step 7: Glycerone phosphate + D-Glyceraldehyde 3-phosphate <=> D-Fructose 1,6-bisphosphate. Reaction R01068 (E4191_09950, E4191_05225), as in step 4 of reaction sequence 1.
Step 8: D-Fructose 1,6-bisphosphate => D-Fructose 6-phosphate. D-Fructose 1,6-bisphosphate + H2O <=> D-Fructose 6-phosphate + Orthophosphate (R00762, EC 3.1.3.11). Catalysed by fructose-1,6-bisphosphatase I: E4191_00805, E4191_09955, E4191_11625; fructose-1,6-bisphosphatase II / sedoheptulose-1,7-bisphosphatase: glpX (E4191_13485).

Reaction sequence 3:
Step 1: Pyruvate + Thiamin diphosphate => 2-(alpha-Hydroxyethyl)thiamine diphosphate. Pyruvate + Thiamin diphosphate <=> 2-(alpha-Hydroxyethyl)thiamine diphosphate + CO2 (R00014, EC 1.2.4.1). Catalysed by pyruvate dehydrogenase E1 component subunit alpha: pdhA (E4191_03370); pyruvate dehydrogenase E1 component subunit beta: E4191_03365.
Step 2: 2-(alpha-Hydroxyethyl)thiamine diphosphate + Enzyme N6-(lipoyl)lysine <=> [Dihydrolipoyllysine-residue acetyltransferase] S-acetyldihydrolipoyllysine + Thiamin diphosphate (R03270, EC 1.2.4.1). Catalysed by pyruvate dehydrogenase E1 component subunit alpha: pdhA; pyruvate dehydrogenase E1 component subunit beta: E4191_03365.
Step 3: [Dihydrolipoyllysine-residue acetyltransferase] S-acetyldihydrolipoyllysine <=> Acetyl-CoA + Enzyme N6-(dihydrolipoyl)lysine. Acetyl-CoA + Enzyme N6-(dihydrolipoyl)lysine <=> CoA + [Dihydrolipoyllysine-residue acetyltransferase] S-acetyldihydrolipoyllysine (R02569, EC 2.3.1.12). Catalysed by pyruvate dehydrogenase E2 component (dihydrolipoyllysine-residue acetyltransferase): E4191_03360.
  Alternative to steps 1-3: Pyruvate => Acetyl-CoA. Pyruvate + CoA + NAD+ <=> Acetyl-CoA + CO2 + NADH + H+ (R00209, EC 1.2.1.104). Catalysed by pyruvate dehydrogenase E1 component subunit alpha: pdhA; pyruvate dehydrogenase E1 component subunit beta: E4191_03365; dihydrolipoyl dehydrogenase: lpdA (E4191_08525), lpdA (E4191_11895), E4191_21750; pyruvate dehydrogenase E2 component (dihydrolipoyllysine-residue acetyltransferase): E4191_03360.
Step 4: Enzyme N6-(dihydrolipoyl)lysine <=> Enzyme N6-(lipoyl)lysine. Enzyme N6-(dihydrolipoyl)lysine + NAD+ <=> Enzyme N6-(lipoyl)lysine + NADH + H+ (R07618, EC 1.8.1.4). Catalysed by dihydrolipoyl dehydrogenase: lpdA, E4191_21750.

Further reactions:
  alpha-D-Glucose <=> beta-D-Glucose (R01602, EC 5.1.3.3). Catalysed by aldose 1-epimerase: E4191_18465.
  beta-D-Glucose => beta-D-Glucose 6-phosphate. ATP + beta-D-Glucose <=> ADP + beta-D-Glucose 6-phosphate (R01600, EC 2.7.1.2). Catalysed by glucokinase: E4191_15090.
  alpha-D-Glucose 6-phosphate <=> beta-D-Glucose 6-phosphate (R02739, EC 5.3.1.9). Catalysed by glucose-6-phosphate isomerase: E4191_08610.
  alpha-D-Glucose 6-phosphate <=> beta-D-Fructose 6-phosphate (R02740, EC 5.3.1.9). Catalysed by glucose-6-phosphate isomerase: E4191_08610.
  Pyruvate <=> Phosphoenolpyruvate. ATP + Pyruvate + Orthophosphate <=> AMP + Phosphoenolpyruvate + Diphosphate (R00206, EC 2.7.9.1). Catalysed by pyruvate, orthophosphate dikinase: E4191_05205.
  Acetate => Acetyl-CoA. ATP + Acetate + CoA <=> AMP + Diphosphate + Acetyl-CoA (R00235, EC 6.2.1.1). Catalysed by acetyl-CoA synthetase: acs (E4191_06635), E4191_18595.
  Acetaldehyde <=> Acetate. Acetaldehyde + NAD+ + H2O <=> Acetate + NADH + H+ (R00710, EC 1.2.1.3). Catalysed by aldehyde dehydrogenase (NAD+): E4191_01375, E4191_03015, E4191_20270.
  Acetaldehyde <=> Acetate. Acetaldehyde + NADP+ + H2O <=> Acetate + NADPH + H+ (R00711, EC 1.2.1.-). Catalysed by aldehyde dehydrogenase: E4191_15710.
  Ethanol <=> Acetaldehyde. Ethanol + NAD+ <=> Acetaldehyde + NADH + H+ (R00754, EC 1.1.1.1). Catalysed by S-(hydroxymethyl)glutathione dehydrogenase / alcohol dehydrogenase: E4191_14880.

This pathway is Glycolysis / Gluconeogenesis - Paracoccus liaowanqingii.
KEGG pathway plia00010
Class: Metabolism > Carbohydrate metabolism

Glycolysis is the process of converting glucose into pyruvate and generating small amounts of ATP (energy) and NADH (reducing power). It is a central pathway that produces important precursor metabolites: six-carbon compounds of glucose-6P and fructose-6P and three-carbon compounds of glycerone-P, glyceraldehyde-3P, glycerate-3P, phosphoenolpyruvate, and pyruvate. Acetyl-CoA, another important precursor metabolite, is produced by oxidative decarboxylation of pyruvate. When the enzyme genes of this pathway are examined in completely sequenced genomes, the reaction steps of three-carbon compounds from glycerone-P to pyruvate form a conserved core module, which is found in almost all organisms and which sometimes contains operon structures in bacterial genomes. Gluconeogenesis is a synthesis pathway of glucose from noncarbohydrate precursors. It is essentially a reversal of glycolysis with minor variations of alternative paths.

Modules complete in this genome:
  Glycolysis, core module involving three-carbon compounds (M00002)
  Gluconeogenesis, oxaloacetate => fructose-6P (M00003)
  Glycolysis (Embden-Meyerhof pathway), glucose => pyruvate (M00001)
  Pyruvate oxidation, pyruvate => acetyl-CoA (M00307)
